# Fatty acid degradation - Meiothermus ruber DSM 1279
KEGG pathway mre00071
Organism: Meiothermus ruber DSM 1279 (Prokaryotes > Bacteria > Deinococcota > Meiothermus)
Derived from the reference map by orthology, which does not show that the pathway is active here.
Class: Metabolism > Lipid metabolism

[beta-Oxidation (module M00087, complete in this genome)]
Step 1: Palmitoyl-CoA => trans-Hexadec-2-enoyl-CoA. Palmitoyl-CoA + FAD <=> trans-Hexadec-2-enoyl-CoA + FADH2 (R01279, EC 1.3.8.7). Catalysed by acyl-CoA dehydrogenase: K649_03450, K649_11960, K649_05125.
Step 2: trans-Hexadec-2-enoyl-CoA <=> (S)-3-Hydroxyhexadecanoyl-CoA. (S)-3-Hydroxyhexadecanoyl-CoA <=> trans-Hexadec-2-enoyl-CoA + H2O (R04738, EC 4.2.1.17). Catalysed by enoyl-CoA hydratase: K649_13580.
Step 3: (S)-3-Hydroxyhexadecanoyl-CoA <=> 3-Oxopalmitoyl-CoA. (S)-3-Hydroxyhexadecanoyl-CoA + NAD+ <=> 3-Oxopalmitoyl-CoA + NADH + H+ (R04737, EC 1.1.1.35). Catalysed by 3-hydroxyacyl-CoA dehydrogenase: K649_15235.
Step 4: 3-Oxopalmitoyl-CoA <=> Tetradecanoyl-CoA + Acetyl-CoA. Tetradecanoyl-CoA + Acetyl-CoA <=> CoA + 3-Oxopalmitoyl-CoA (R03991, EC 2.3.1.16). Catalysed by acetyl-CoA acyltransferase: K649_11205.
Step 5: Tetradecanoyl-CoA => trans-Tetradec-2-enoyl-CoA. Tetradecanoyl-CoA + FAD <=> trans-Tetradec-2-enoyl-CoA + FADH2 (R03990, EC 1.3.8.7). Catalysed by acyl-CoA dehydrogenase: K649_03450, K649_11960, K649_05125.
Step 6: trans-Tetradec-2-enoyl-CoA <=> (S)-3-Hydroxytetradecanoyl-CoA. (S)-3-Hydroxytetradecanoyl-CoA <=> trans-Tetradec-2-enoyl-CoA + H2O (R04740, EC 4.2.1.17). Catalysed by enoyl-CoA hydratase: K649_13580.
Step 7: (S)-3-Hydroxytetradecanoyl-CoA <=> 3-Oxotetradecanoyl-CoA. (S)-3-Hydroxytetradecanoyl-CoA + NAD+ <=> 3-Oxotetradecanoyl-CoA + NADH (R04739, EC 1.1.1.35). Catalysed by 3-hydroxyacyl-CoA dehydrogenase: K649_15235.
Step 8: 3-Oxotetradecanoyl-CoA <=> Lauroyl-CoA + Acetyl-CoA. Lauroyl-CoA + Acetyl-CoA <=> CoA + 3-Oxotetradecanoyl-CoA (R03858, EC 2.3.1.16). Catalysed by acetyl-CoA acyltransferase: K649_11205.
Step 9: Lauroyl-CoA => 2-trans-Dodecenoyl-CoA. Lauroyl-CoA + FAD <=> 2-trans-Dodecenoyl-CoA + FADH2 (R03857, EC 1.3.8.7). Catalysed by acyl-CoA dehydrogenase: K649_03450, K649_11960, K649_05125.
Step 10: 2-trans-Dodecenoyl-CoA <=> (S)-3-Hydroxydodecanoyl-CoA. (S)-3-Hydroxydodecanoyl-CoA <=> 2-trans-Dodecenoyl-CoA + H2O (R04170, EC 4.2.1.17). Catalysed by enoyl-CoA hydratase: K649_13580.
Step 11: (S)-3-Hydroxydodecanoyl-CoA <=> 3-Oxododecanoyl-CoA. (S)-3-Hydroxydodecanoyl-CoA + NAD+ <=> 3-Oxododecanoyl-CoA + NADH + H+ (R04741, EC 1.1.1.35). Catalysed by 3-hydroxyacyl-CoA dehydrogenase: K649_15235.
Step 12: 3-Oxododecanoyl-CoA <=> Decanoyl-CoA + Acetyl-CoA. Decanoyl-CoA + Acetyl-CoA <=> CoA + 3-Oxododecanoyl-CoA (R04742, EC 2.3.1.16). Catalysed by acetyl-CoA acyltransferase: K649_11205.
Step 13: Decanoyl-CoA => trans-Dec-2-enoyl-CoA. Decanoyl-CoA + FAD <=> trans-Dec-2-enoyl-CoA + FADH2 (R04754, EC 1.3.8.7). Catalysed by acyl-CoA dehydrogenase: K649_03450, K649_11960, K649_05125.
Step 14: trans-Dec-2-enoyl-CoA <=> (S)-Hydroxydecanoyl-CoA. (S)-Hydroxydecanoyl-CoA <=> trans-Dec-2-enoyl-CoA + H2O (R04744, EC 4.2.1.17). Catalysed by enoyl-CoA hydratase: K649_13580.
Step 15: (S)-Hydroxydecanoyl-CoA <=> 3-Oxodecanoyl-CoA. (S)-Hydroxydecanoyl-CoA + NAD+ <=> 3-Oxodecanoyl-CoA + NADH + H+ (R04743, EC 1.1.1.35). Catalysed by 3-hydroxyacyl-CoA dehydrogenase: K649_15235.
Step 16: 3-Oxodecanoyl-CoA <=> Octanoyl-CoA + Acetyl-CoA. Octanoyl-CoA + Acetyl-CoA <=> CoA + 3-Oxodecanoyl-CoA (R03778, EC 2.3.1.16). Catalysed by acetyl-CoA acyltransferase: K649_11205.
Step 17: Octanoyl-CoA => trans-Oct-2-enoyl-CoA. Octanoyl-CoA + FAD <=> trans-Oct-2-enoyl-CoA + FADH2 (R03777, EC 1.3.8.7). Catalysed by acyl-CoA dehydrogenase: K649_03450, K649_11960, K649_05125.
Step 18: trans-Oct-2-enoyl-CoA <=> (S)-3-Hydroxyoctanoyl-CoA. (S)-3-Hydroxyoctanoyl-CoA <=> trans-Oct-2-enoyl-CoA + H2O (R04746, EC 4.2.1.17). Catalysed by enoyl-CoA hydratase: K649_13580.
Step 19: (S)-3-Hydroxyoctanoyl-CoA <=> 3-Oxooctanoyl-CoA. (S)-3-Hydroxyoctanoyl-CoA + NAD+ <=> 3-Oxooctanoyl-CoA + NADH + H+ (R04745, EC 1.1.1.35). Catalysed by 3-hydroxyacyl-CoA dehydrogenase: K649_15235.
Step 20: 3-Oxooctanoyl-CoA <=> Hexanoyl-CoA + Acetyl-CoA. Hexanoyl-CoA + Acetyl-CoA <=> CoA + 3-Oxooctanoyl-CoA (R04747, EC 2.3.1.16). Catalysed by acetyl-CoA acyltransferase: K649_11205.
Step 21: Hexanoyl-CoA => trans-Hex-2-enoyl-CoA. Hexanoyl-CoA + FAD <=> trans-Hex-2-enoyl-CoA + FADH2 (R04751, EC 1.3.8.7). Catalysed by acyl-CoA dehydrogenase: K649_03450, K649_11960, K649_05125.
Step 22: trans-Hex-2-enoyl-CoA <=> (S)-Hydroxyhexanoyl-CoA. (S)-Hydroxyhexanoyl-CoA <=> trans-Hex-2-enoyl-CoA + H2O (R04749, EC 4.2.1.17). Catalysed by enoyl-CoA hydratase: K649_13580.
Step 23: (S)-Hydroxyhexanoyl-CoA <=> 3-Oxohexanoyl-CoA. (S)-Hydroxyhexanoyl-CoA + NAD+ <=> 3-Oxohexanoyl-CoA + NADH + H+ (R04748, EC 1.1.1.35). Catalysed by 3-hydroxyacyl-CoA dehydrogenase: K649_15235.
Step 24: 3-Oxohexanoyl-CoA <=> Butanoyl-CoA + Acetyl-CoA. Acetyl-CoA + Butanoyl-CoA <=> CoA + 3-Oxohexanoyl-CoA (R01177, EC 2.3.1.16, 2.3.1.9). Catalysed by acetyl-CoA C-acetyltransferase: K649_12975; acetyl-CoA acyltransferase: K649_11205.
Step 25: Butanoyl-CoA => Crotonoyl-CoA. Butanoyl-CoA + FAD <=> FADH2 + Crotonoyl-CoA (R01175, EC 1.3.8.7). Catalysed by acyl-CoA dehydrogenase: K649_03450, K649_11960, K649_05125.
Step 26: Crotonoyl-CoA <=> (S)-3-Hydroxybutanoyl-CoA. (S)-3-Hydroxybutanoyl-CoA <=> Crotonoyl-CoA + H2O (R03026, EC 4.2.1.17). Catalysed by enoyl-CoA hydratase: K649_13580.
Step 27: (S)-3-Hydroxybutanoyl-CoA <=> Acetoacetyl-CoA. (S)-3-Hydroxybutanoyl-CoA + NAD+ <=> Acetoacetyl-CoA + NADH + H+ (R01975, EC 1.1.1.35). Catalysed by 3-hydroxyacyl-CoA dehydrogenase: K649_15235.
Step 28: Acetoacetyl-CoA <=> Acetyl-CoA. 2 Acetyl-CoA <=> CoA + Acetoacetyl-CoA (R00238, EC 2.3.1.16, 2.3.1.9). Catalysed by acetyl-CoA C-acetyltransferase: K649_12975; acetyl-CoA acyltransferase: K649_11205.

[Further reactions]
Hexadecanoic acid <=> Palmitoyl-CoA. ATP + Hexadecanoic acid + CoA <=> AMP + Palmitoyl-CoA + Diphosphate (R01280, EC 6.2.1.3). Catalysed by long-chain-fatty-acid---CoA ligase: K649_00290, K649_14600, K649_10655.
Glutaryl-CoA => Crotonoyl-CoA. Glutaryl-CoA + FAD <=> FADH2 + Crotonoyl-CoA + CO2 (R02487, EC 1.3.8.6). Catalysed by glutaryl-CoA dehydrogenase: K649_03790.
Aldehyde <=> Fatty acid. Aldehyde + NAD+ + H2O <=> Fatty acid + NADH + H+ (R00631, EC 1.2.1.3). Catalysed by aldehyde dehydrogenase (NAD+): K649_11370.

[Modules complete in this genome]
beta-Oxidation, acyl-CoA synthesis (M00086)
beta-Oxidation (M00087)
